Folate Metabolism in Actinokineospora enzanensis DSM 44649
Subsystem of EMBL GEMs Actinokineospora enzanensis DSM 44649, a genome-scale metabolic model of Actinokineospora enzanensis DSM 44649. It holds 14 reactions and 10 genes.
The model file names no subsystems; reactions are grouped by the subsystem or pathway that their identifiers have in BiGG, VMH, KEGG or MetaCyc, so a group may be only a fragment of its pathway.

1. Glycolaldehyde dehydrogenase (GCALDD), EC 1.2.1.21
   Glycolaldehyde + H2O + Nicotinamide adenine dinucleotide → Glycolate + 2 H+ + Nicotinamide adenine dinucleotide - reduced  (cytosol)
   Genes: WP_018681033.1

2. 2-amino-4-hydroxy-6-hydroxymethyldihydropteridine diphosphokinase (HPPK)
   ATP + 2 Amino 4 hydroxy 6 hydroxymethyl 7 8 dihydropteridine → AMP + H+ + 2 Amino 4 hydroxy 6 hydroxymethyl 7 8 dihydropteridine diphosphate  (cytosol)
   Genes: WP_018683835.1

3. Dihydropteroate synthase (FOLD3), EC 2.5.1.15
   4-Aminobenzoate + 2 Amino 4 hydroxy 6 hydroxymethyl 7 8 dihydropteridine diphosphate → Dihydropteroate + Diphosphate  (cytosol)
   Genes: WP_018683837.1 or WP_033400835.1

4. Aminomethyltransferase (FOMETRi), EC 2.1.2.10
   5-Formyltetrahydrofolate + H+ → H2O + 5,10-Methenyltetrahydrofolate  (cytosol)
   Genes: WP_018681134.1

5. Methenyltetrahydrofolate cyclohydrolase (MTHFC), EC 3.5.4.9
   H2O + 5,10-Methenyltetrahydrofolate ⇌ 10-Formyltetrahydrofolate + H+  (cytosol)
   Genes: WP_018682706.1

6. Formyltetrahydrofolate deformylase (FTHFD), EC 3.5.1.10
   10-Formyltetrahydrofolate + H2O → Formate + H+ + 5,6,7,8-Tetrahydrofolate  (cytosol)
   Genes: WP_051114927.1

7. Glycine Cleavage System (GLYCL), EC 2.1.2.10
   Glycine + Nicotinamide adenine dinucleotide + 5,6,7,8-Tetrahydrofolate → CO2 + 5,10-Methylenetetrahydrofolate + Nicotinamide adenine dinucleotide - reduced + Ammonium  (cytosol)
   Genes: WP_018681135.1

8. Methylenetetrahydrofolate dehydrogenase (NADP) (MTHFD), EC 1.5.1.5
   5,10-Methylenetetrahydrofolate + Nicotinamide adenine dinucleotide phosphate ⇌ 5,10-Methenyltetrahydrofolate + Nicotinamide adenine dinucleotide phosphate - reduced  (cytosol)
   Genes: WP_018682706.1

9. Tetrahydrofolate aminomethyltransferase (THFAT), EC 2.1.2.10
   H2O + 5,10-Methenyltetrahydrofolate → 5-Formyltetrahydrofolate + H+  (cytosol)

10. 5 formethyltetrahydrofolate cyclo ligase (FTHFCL), EC 6.3.3.2
   5-Formyltetrahydrofolate + ATP → ADP + 5,10-Methenyltetrahydrofolate + Phosphate  (cytosol)
   Genes: WP_084477160.1

11. Methylenetetrahydrofolate dehydrogenase  NAD (MTHFD2i), EC 1.5.1.15
   5,10-Methylenetetrahydrofolate + Nicotinamide adenine dinucleotide → 5,10-Methenyltetrahydrofolate + Nicotinamide adenine dinucleotide - reduced  (cytosol)
   Genes: WP_018682706.1

12. 5,10-methylenetetrahydrofolate reductase (NADH) (MTHFR2), EC 1.5.1.20
   2 H+ + 5,10-Methylenetetrahydrofolate + Nicotinamide adenine dinucleotide - reduced → 5-Methyltetrahydrofolate + Nicotinamide adenine dinucleotide  (cytosol)
   Genes: WP_018686262.1

13. 5,10-methylenetetrahydrofolate reductase (NADH) (MTHFR2_1), EC 1.5.1.20
   H+ + 5,10-Methylenetetrahydrofolate + Nicotinamide adenine dinucleotide - reduced → 5-Methyltetrahydrofolate + Nicotinamide adenine dinucleotide  (cytosol)
   Genes: WP_018686262.1

14. 5 10 methylenetetrahydrofolatereductase  NADPH (MTHFR3), EC 1.5.1.20
   2 H+ + 5,10-Methylenetetrahydrofolate + Nicotinamide adenine dinucleotide phosphate - reduced → 5-Methyltetrahydrofolate + Nicotinamide adenine dinucleotide phosphate  (cytosol)
   Genes: WP_018686262.1